A KEGG organism pathway
Organism: Drosophila simulans (Eukaryotes > Animals > Insects > Diptera)
Derived from the reference map by orthology, which does not show that the pathway is active here.

Reaction sequence 1 (genes listed for only part of it):
Step 1: D-Galactose <=> alpha-D-Galactose (R10619, EC 5.1.3.3). Catalysed by aldose 1-epimerase: Dsim_GD23786 (Dsimw501_GD23786), Dsim_GD15872 (Dsimw501_GD15872), Dsim_GD14982 (Dsimw501_GD14982), Dsim_GD14983 (Dsimw501_GD14983), Dsim_GD13155 (Dsimw501_GD13155).
Step 2: alpha-D-Galactose => alpha-D-Galactose 1-phosphate. Reaction R01092. No gene is listed for this step.
Step 3: alpha-D-Galactose 1-phosphate + UDP-glucose <=> UDP-alpha-D-galactose + D-Glucose 1-phosphate. UDP-glucose + alpha-D-Galactose 1-phosphate <=> D-Glucose 1-phosphate + UDP-alpha-D-galactose (R00955, EC 2.7.7.12). Catalysed by UDPglucose--hexose-1-phosphate uridylyltransferase: Dsim_GD22556 (Dsimw501_GD22556).
Step 4: UDP-alpha-D-galactose <=> UDP-glucose. UDP-glucose <=> UDP-alpha-D-galactose (R00291, EC 5.1.3.2). Catalysed by UDP-glucose 4-epimerase: Dsim_GD13563 (Dsimw501_GD13563).

Further reactions:
* D-Galactose <=> Galactitol. D-Galactose + NADH + H+ <=> Galactitol + NAD+ (R01093, EC 1.1.1.21). Catalysed by aldehyde reductase: Dsim_GD10303 (Dsimw501_GD10303), Dsim_GD12788 (Dsimw501_GD12788), Dsim_GD12789 (Dsimw501_GD12789), Dsim_GD13308 (Dsimw501_GD13308), Dsim_GD13309 (Dsimw501_GD13309).
* D-Tagatose 6-phosphate <=> D-Tagatose 1,6-bisphosphate. D-Tagatose 6-phosphate + ATP <=> D-Tagatose 1,6-bisphosphate + ADP (R03236, EC 2.7.1.11). Catalysed by 6-phosphofructokinase 1: Dsim_GD10715 (Dsimw501_GD10715).
* D-Tagatose 6-phosphate <=> D-Tagatose 1,6-bisphosphate. CTP + D-Tagatose 6-phosphate <=> CDP + D-Tagatose 1,6-bisphosphate (R03237, EC 2.7.1.11). Catalysed by 6-phosphofructokinase 1: Dsim_GD10715.
* D-Tagatose 6-phosphate <=> D-Tagatose 1,6-bisphosphate. UTP + D-Tagatose 6-phosphate <=> UDP + D-Tagatose 1,6-bisphosphate (R03238, EC 2.7.1.11). Catalysed by 6-phosphofructokinase 1: Dsim_GD10715.
* D-Tagatose 6-phosphate <=> D-Tagatose 1,6-bisphosphate. ITP + D-Tagatose 6-phosphate <=> IDP + D-Tagatose 1,6-bisphosphate (R03239, EC 2.7.1.11). Catalysed by 6-phosphofructokinase 1: Dsim_GD10715.
* D-Galactose <=> Galactitol. D-Galactose + NADPH + H+ <=> Galactitol + NADP+ (R01095, EC 1.1.1.21). Catalysed by aldehyde reductase: Dsim_GD10303, Dsim_GD12788, Dsim_GD12789, Dsim_GD13308, Dsim_GD13309.
* Lactose => alpha-D-Glucose + D-Galactose. Lactose + H2O <=> alpha-D-Glucose + D-Galactose (R01678, EC 3.2.1.23). Catalysed by beta-galactosidase: Dsim_GD18795 (Dsimw501_GD18795), Dsim_GD22613 (Dsimw501_GD22613).
* alpha-D-Glucose <=> alpha-D-Glucose 6-phosphate. ATP + alpha-D-Glucose <=> ADP + alpha-D-Glucose 6-phosphate (R01786, EC 2.7.1.1). Catalysed by hexokinase: Dsim_GD24777 (Dsimw501_GD24777), Dsim_GD25630 (Dsimw501_GD25630), Dsim_Hex-t1 (Dsimw501_GD21281), Dsim_Hex-t2 (Dsimw501_GD21282).
* alpha-D-Glucose 6-phosphate <=> alpha-D-Glucose. alpha-D-Glucose 6-phosphate + H2O <=> alpha-D-Glucose + Orthophosphate (R01788, EC 3.1.3.9). Catalysed by glucose-6-phosphatase: Dsim_GD22801 (Dsimw501_GD22801).
* Sucrose => D-Glucose + D-Fructose. Sucrose + H2O <=> D-Fructose + D-Glucose (R00801, EC 3.2.1.20). Catalysed by alpha-glucosidase: Dsim_GD10563 (Dsimw501_GD10563), Dsim_GD10565 (Dsimw501_GD10565), Dsim_GD19231 (Dsimw501_GD19231), Dsim_GD10167 (Dsimw501_GD10167), Dsim_Mal-B2 (Dsimw501_GD23794), Dsim_GD10166 (Dsimw501_GD10166), Dsim_Mal-B1 (Dsimw501_GD23793).
* D-Glucose 1-phosphate <=> UDP-glucose. UTP + D-Glucose 1-phosphate <=> Diphosphate + UDP-glucose (R00289, EC 2.7.7.9). Catalysed by UTP--glucose-1-phosphate uridylyltransferase: Dsim_GD12937 (Dsimw501_GD12937).
* D-Glucose 1-phosphate <=> alpha-D-Glucose 6-phosphate (R00959, EC 5.4.2.2). Catalysed by phosphoglucomutase: Dsim_GD10104 (Dsimw501_GD10104), Dsim_GD27676 (Dsimw501_GD27676); phosphoglucomutase / phosphopentomutase: Dsim_GD25655 (Dsimw501_GD25655).

Name of this pathway: Galactose metabolism - Drosophila simulans
KEGG pathway dsi00052
Class: Metabolism > Carbohydrate metabolism
